Thiamine biosynthesis in Fischerella NIES-3754

Genome GCF_001548455.1 (Cyanobacteriota); 7 of 11 orthologous groups present.

- ThiC, 4-amino-2-methyl-5-hydroxymethylpyrimidine (HMP) synthase ThiC (COG0422; EC 4.1.99.17): FIS3754_RS17685 (WP_009459862.1, 459 aa)
- ThiD, Hydroxymethylpyrimidine/phosphomethylpyrimidine kinase (COG0351; EC 2.7.1.49;EC 2.7.4.7): FIS3754_RS20820 (WP_062249470.1, 276 aa)
- ThiS, Sulfur carrier protein ThiS (COG2104): FIS3754_RS08745 (WP_009456336.1, 70 aa)
- ThiE, Thiamine monophosphate synthase (COG0352; EC 2.5.1.3): FIS3754_RS08740 (WP_062246036.1, 381 aa)
- ThiG, Thiazole synthase ThiGH, ThiG subunit (COG2022; EC 2.8.1.10): FIS3754_RS00305 (WP_062242683.1, 672 aa)
- ThiH, 2-iminoacetate synthase ThiH (COG1060; EC 4.1.99.19): FIS3754_RS10160 (WP_062246480.1, 379 aa), FIS3754_RS12600 (WP_062247151.1, 328 aa)
- ThiL, Thiamine monophosphate kinase (COG0611; EC 2.7.4.16): FIS3754_RS17285 (WP_062248372.1, 338 aa)
Not found in this genome: ThiI (COG0301), ThiM (COG2145), ThiN (COG1564), ThiR (COG1992)
